Pathway: Streptomycin biosynthesis - Ochrobactrum sp. MT180101
KEGG pathway ocr00521
Organism: Ochrobactrum sp. MT180101 (Prokaryotes > Bacteria > Alphaproteobacteria > Ochrobactrum)
Projected from a reference pathway through KEGG orthologs, so not all of it need apply to this organism.
Class: Metabolism > Biosynthesis of other secondary metabolites

[dTDP-L-Rha biosynthesis, Glc-1P => dTDP-L-Rha (module M00793, complete in this genome)]
(1) D-Glucose 1-phosphate => dTDP-glucose. dTTP + D-Glucose 1-phosphate <=> Diphosphate + dTDP-glucose (R02328, EC 2.7.7.24). Catalysed by glucose-1-phosphate thymidylyltransferase: rfbA (HGK82_02505).
(2) dTDP-glucose => dTDP-4-oxo-6-deoxy-D-glucose. dTDP-glucose <=> dTDP-4-oxo-6-deoxy-D-glucose + H2O (R06513, EC 4.2.1.46). Catalysed by dTDP-glucose 4,6-dehydratase: rfbB (HGK82_02515).
(3) dTDP-4-oxo-6-deoxy-D-glucose <=> dTDP-4-dehydro-beta-L-rhamnose (R06514, EC 5.1.3.13). Catalysed by dTDP-4-dehydrorhamnose 3,5-epimerase: rfbC (HGK82_02510), HGK82_04855, rfbC (HGK82_19435).
(4) dTDP-4-dehydro-beta-L-rhamnose => dTDP-L-rhamnose. dTDP-L-rhamnose + NADP+ <=> dTDP-4-dehydro-beta-L-rhamnose + NADPH + H+ (R02777, EC 1.1.1.133). Catalysed by dTDP-4-dehydrorhamnose reductase: rfbD (HGK82_02520).

[Further reactions]
  D-Glucose 1-phosphate <=> D-Glucose 6-phosphate (R08639, EC 5.4.2.2). Catalysed by phosphoglucomutase: HGK82_12725.
  1D-myo-Inositol 3-phosphate => myo-Inositol. 1D-myo-Inositol 3-phosphate + H2O <=> myo-Inositol + Orthophosphate (R01187, EC 3.1.3.25). Catalysed by myo-inositol-1(or 4)-monophosphatase: HGK82_10085, HGK82_18340, HGK82_21675.
  myo-Inositol => 2,4,6/3,5-Pentahydroxycyclohexanone. myo-Inositol + NAD+ <=> 2,4,6/3,5-Pentahydroxycyclohexanone + NADH + H+ (R01183, EC 1.1.1.18). Catalysed by myo-inositol 2-dehydrogenase / D-chiro-inositol 1-dehydrogenase: iolG (HGK82_21640).
  D-Glucose => D-Glucose 6-phosphate. ATP + D-Glucose <=> ADP + D-Glucose 6-phosphate (R00299, EC 2.7.1.2). Catalysed by glucokinase: HGK82_09380.

[Modules complete in this genome]
  dTDP-L-Rha biosynthesis, Glc-1P => dTDP-L-Rha (M00793)
